1,6-anhydro-N-acetylmuramate degradation in Ruegeria meonggei

Class: Amino-sugar metabolism. Proteins placed by automatic annotation (unreviewed entries).

Member: anhydro-N-acetylmuramic acid kinase (EC 2.7.1.170). Genes: anmK (RUM8411_00228, A0A1X6Y6Z7)
  1,6-anhydro-N-acetyl-beta-muramate + ATP + H2O = N-acetyl-D-muramate 6-phosphate + ADP + H(+) [RHEA:24952]
